Organism: Eragrostis curvula
Source: MapMan bin assignment (PLAZA 5.0)

Genes assigned to this bin (1):
- EJB05_07722

MapMan bin: Cellular respiration > oxidative phosphorylation > NADH dehydrogenase complex > non-core modules > alpha subcomplex > component NDUFA13
Identifier: 2.4.1.4.1.10
Parent bin: Cellular respiration > oxidative phosphorylation > NADH dehydrogenase complex > non-core modules > alpha subcomplex
